Proline biosynthesis in Alteromonas macleodii ATCC 27126

Genome GCF_000172635.2 (Gammaproteobacteria); 3 of 4 orthologous groups present.

- ProB, Glutamate 5-kinase (COG0263; EC 2.7.2.11): MASE_RS08775 (WP_014949381.1, 369 aa), MASE_RS19535 (WP_014951417.1, 366 aa)
  L-glutamate + ATP = L-glutamyl 5-phosphate + ADP
- ProA, Gamma-glutamyl phosphate reductase (COG0014; EC 1.2.1.41): MASE_RS08780 (WP_014949382.1, 415 aa)
  L-glutamate 5-semialdehyde + phosphate + NADP(+) = L-glutamyl 5-phosphate + NADPH + H(+)
- ProC, Pyrroline-5-carboxylate reductase (COG0345; EC 1.5.1.2): MASE_RS14380 (WP_014950466.1, 273 aa)
  (1) L-proline + NAD(+) = (S)-1-pyrroline-5-carboxylate + NADH + 2 H(+). (2) L-proline + NADP(+) = (S)-1-pyrroline-5-carboxylate + NADPH + 2 H(+)
Not found in this genome: OCDMu (COG2423)
